Pathway: ABC transporters - Duganella dendranthematis
KEGG pathway dug02010
Organism: Duganella dendranthematis (Prokaryotes > Bacteria > Betaproteobacteria > Duganella)
The steps and any description are KEGG's general ones. This genome's genes are matched to them by orthology.
Class: Environmental Information Processing > Membrane transport

The ATP-binding cassette (ABC) transporters form one of the largest known protein families, and are widespread in bacteria, archaea, and eukaryotes. They couple ATP hydrolysis to active transport of a wide variety of substrates such as ions, sugars, lipids, sterols, peptides, proteins, and drugs. The structure of a prokaryotic ABC transporter usually consists of three components; typically two integral membrane proteins each having six transmembrane segments, two peripheral proteins that bind and hydrolyze ATP, and a periplasmic (or lipoprotein) substrate-binding protein. Many of the genes for the three components form operons as in fact observed in many bacterial and archaeal genomes. On the other hand, in a typical eukaryotic ABC transporter, the membrane spanning protein and the ATP-binding protein are fused, forming a multi-domain protein with the membrane-spanning domain (MSD) and the nucleotide-binding domain (NBD).

Interactions and regulation (reference wiring, genes placed by orthology)
- Key: -> activation, -| inhibition, => induced expression, =| repressed expression, --- binding, -+- dissociation, ..> indirect effect, -/- lost interaction, ... state change.
- Sulfate/Thiosulfate is linked to the complex of HH213_04665 [cysA] + cysW + cysT + HH213_28315 [cysP] (relation type not given)
- Orthophosphate is linked to the complex of pstB + pstA + pstC + pstS/HH213_27130 [pstS]/HH213_27140 [pstS] (relation type not given)
- Nitrate/Nitrite/Cyanate is linked to the complex of HH213_08045 [nrtC] + ntrB (relation type not given)
- Orthophosphoric monoester is linked to the complex of HH213_21510 [phnC] + phnE/HH213_21505 [phnE] + HH213_00050 [phnD]/HH213_21515 [phnD] (relation type not given)
- Lipopolysaccharide is linked to the complex of HH213_05965 [wzt] + HH213_05960 [wzm] (relation type not given)
- Alkanesulfonate is linked to the complex of HH213_08070 [ssuB] group (HH213_08070 [ssuB], HH213_24940 [ssuB], HH213_28520 [ssuB], HH213_29405 [ssuB]) + ssuC group (ssuC, HH213_08065 [ssuC], HH213_24945 [ssuC], HH213_29410 [ssuC]) + HH213_08075 [ssuA] group (HH213_08075 [ssuA], HH213_13705 [ssuA], HH213_24950 [ssuA], HH213_28535 [ssuA], HH213_29355 [ssuA], HH213_29365 [ssuA], HH213_29435 [ssuA]) (relation type not given)
- L-Glutamate/L-Aspartate is linked to HH213_09175 [gltL] (relation type not given)
- Sodium cation is linked to the complex of HH213_15475 [natA] + HH213_15470 [natB] (relation type not given)
- Molybdate is linked to the complex of HH213_20960 [modC] + modB + modA/HH213_26870 [modA] (relation type not given)
- L-Cystine is linked to the complex of HH213_28250 [tcyB] + HH213_28255 [tcyA] (relation type not given)
- Lipoprotein is linked to the complex of lolD + HH213_00425 [lolC_E_F]/HH213_24490 [lolC_E_F] (relation type not given)
- Putrescine is linked to the complex of HH213_07975 [potI] + potA + HH213_21845 [potF] + HH213_07980 [potH] (relation type not given)
- Lipopolysaccharide is linked to the complex of lptB + lptG + lptF (relation type not given)
- Maltose/Maltodextrin is linked to ugpC/HH213_24185 [msmX] (relation type not given)
- Betaine/Choline/L-Proline is linked to the complex of proV + proX (relation type not given)
- Betaine/Choline/L-Proline is linked to HH213_07295 [opuC] (relation type not given)
- Galactose oligosaccharide/Cyclomaltodextrin/Maltodextrin is linked to ugpC/HH213_24185 [msmX] (relation type not given)
- L-Valine/L-Leucine/L-Isoleucine is linked to the complex of HH213_04730 [livF] group (HH213_04730 [livF], HH213_11290 [livF], HH213_11575 [livF], HH213_24400 [livF], HH213_26620 [livF]) + HH213_24395 [livG] group (HH213_24395 [livG], HH213_04735 [livG], HH213_11285 [livG], HH213_11595 [livG], HH213_26615 [livG]) + HH213_04740 [livM] group (HH213_04740 [livM], HH213_11305 [livM], HH213_11585 [livM], HH213_26610 [livM]) + HH213_04745 [livH] group (HH213_04745 [livH], HH213_11300 [livH], HH213_11590 [livH], HH213_24390 [livH], HH213_26605 [livH]) + HH213_05000 [livK] group (HH213_05000 [livK], HH213_05465 [livK], HH213_11295 [livK], HH213_11580 [livK], HH213_24385 [livK], HH213_24870 [livK], HH213_26625 [livK]) (relation type not given)
- Melibiose/Raffinose/Isomaltotriose is linked to the complex of ugpC/HH213_24185 [msmX] + HH213_01625 [msmE] (relation type not given)
- Mannitol/D-Sorbitol is linked to ugpC/HH213_24185 [msmX] (relation type not given)
- D-Methionine is linked to the complex of HH213_28550 [metN] + HH213_28555 [metI] + HH213_28560 [metQ] (relation type not given)
- Urea is linked to the complex of urtE + urtD + urtC + urtB + urtA (relation type not given)
- Sucrose/Maltose/alpha,alpha-Trehalose is linked to ugpC/HH213_24185 [msmX] (relation type not given)
- alpha,alpha-Trehalose/Maltose is linked to ugpC (relation type not given)
- Cellobiose is linked to ugpC/HH213_24185 [msmX] (relation type not given)
- Chitobiose is linked to the complex of HH213_18735 [chiG] + HH213_18740 [chiF] + HH213_18745 [chiE] (relation type not given)
- alpha-1,5-L-Arabinobiose/alpha-1,5-L-Arabinotriose/alpha-1,5-L-Arabinotetraose is linked to ugpC/HH213_24185 [msmX] (relation type not given)
- Chitobiose is linked to ugpC/HH213_24185 [msmX] (relation type not given)
- Phospholipid is linked to the complex of HH213_09370 [mlaF]/HH213_10400 [mlaF] + mlaE/HH213_01055 [mlaE]/HH213_09365 [mlaE] + HH213_10380 [mlaC] + mlaD/HH213_01060 [mlaD]/HH213_09375 [mlaD] + HH213_10375 [mlaB] (relation type not given)
- D-Glucose/D-Mannose is linked to the complex of ugpC/HH213_24185 [msmX] + HH213_24180 [gtsC] + HH213_24175 [gtsB] + HH213_01615 [gtsA]/HH213_02720 [gtsA]/HH213_24170 [gtsA] (relation type not given)
- Adenosine/Inosine/Uridine is linked to the complex of HH213_12065 [bmpA]/HH213_16660 [bmpA] + HH213_12090 [nupC]/HH213_16645 [nupC] + HH213_12080 [nupA]/HH213_16655 [nupA] + HH213_12085 [nupB]/HH213_16650 [nupB] (relation type not given)
- L-Arabinose is linked to the complex of HH213_05085 [araG] + araH + HH213_05080 [araF] (relation type not given)
- D-Xylose is linked to the complex of xylG + HH213_18225 [xylH]/HH213_29235 [xylH] + xylF (relation type not given)
- AI-2/D-Ribose/D-Xylose is linked to HH213_26575 [rbsB] (relation type not given)
- D-Galactofuranose is linked to the complex of HH213_28885 [ytfQ] + HH213_28880 [ytfR] + yjfF/HH213_28875 [ytfT] (relation type not given)
- Cobalt ion is linked to the complex of cbiQ + HH213_09985 [cbiO] + HH213_09995 [cbiN] (relation type not given)
- Nickel is linked to the complex of cbiQ + HH213_09985 [cbiO] (relation type not given)

Genes
- HH213_28315: sulfate ABC transporter substrate-binding protein [K02048]
- HH213_04695: sulfate ABC transporter substrate-binding protein [K23163]
- cysT (HH213_04675): sulfate ABC transporter permease subunit CysT [K02046]
- cysW (HH213_04670): sulfate ABC transporter permease subunit CysW [K02047]
- HH213_04665: sulfate ABC transporter ATP-binding protein [K02045; EC 7.3.2.3]
- ntrB (HH213_08050): nitrate ABC transporter permease [K15577]
- HH213_08045: ABC transporter ATP-binding protein [K15578; EC 7.3.2.4]
- HH213_08075: ABC transporter substrate-binding protein [K15553]
- HH213_13705: sulfonate ABC transporter substrate-binding protein [K15553]
- HH213_24950: aliphatic sulfonate ABC transporter substrate-binding protein [K15553]
- HH213_28535: sulfonate ABC transporter substrate-binding protein [K15553]
- HH213_29355: ABC transporter substrate-binding protein [K15553]
- HH213_29365: ABC transporter substrate-binding protein [K15553]
- HH213_29435: aliphatic sulfonate ABC transporter substrate-binding protein [K15553]
- HH213_08065: ABC transporter permease subunit [K15554]
- HH213_24945: ABC transporter permease [K15554]
- ssuC (HH213_28525): aliphatic sulfonate ABC transporter permease SsuC [K15554]
- HH213_29410: ABC transporter permease subunit [K15554]
- HH213_08070: ABC transporter ATP-binding protein [K15555; EC 7.6.2.14]
- HH213_24940: ABC transporter ATP-binding protein [K15555; EC 7.6.2.14]
- HH213_28520: ATP-binding cassette domain-containing protein [K15555; EC 7.6.2.14]
- HH213_29405: ABC transporter ATP-binding protein [K15555; EC 7.6.2.14]
- modA (HH213_20950): molybdate ABC transporter substrate-binding protein [K02020]
- HH213_26870: ABC transporter substrate-binding protein [K02020]
- modB (HH213_20955): molybdate ABC transporter permease subunit [K02018]
- HH213_20960: ATP-binding cassette domain-containing protein [K02017; EC 7.3.2.5]
- HH213_21845: polyamine ABC transporter substrate-binding protein [K11073]
- HH213_07975: ABC transporter permease subunit [K11074]
- HH213_07980: ABC transporter permease subunit [K11075]
- potA (HH213_07985): polyamine ABC transporter ATP-binding protein [K11076; EC 7.6.2.16]
- proX (HH213_26795): glycine betaine/L-proline ABC transporter substrate-binding protein ProX [K02002]
- proV (HH213_26805): glycine betaine/L-proline ABC transporter ATP-binding protein ProV [K02000; EC 7.6.2.9]
- HH213_07295: ABC transporter permease subunit [K05845]
- ugpC (HH213_02270): sn-glycerol-3-phosphate ABC transporter ATP-binding protein UgpC [K10111; EC 7.5.2.-]
- ugpC (HH213_18720): sn-glycerol-3-phosphate ABC transporter ATP-binding protein UgpC [K10111; EC 7.5.2.-]
- ugpC (HH213_00230): sn-glycerol-3-phosphate ABC transporter ATP-binding protein UgpC [K10112; EC 7.5.2.-]
- HH213_24185: ABC transporter ATP-binding protein [K10112; EC 7.5.2.-]
- HH213_01625: carbohydrate ABC transporter substrate-binding protein [K10117]
- HH213_18745: extracellular solute-binding protein [K17244]
- HH213_18740: sugar ABC transporter permease [K17245]
- HH213_18735: carbohydrate ABC transporter permease [K17246]
- HH213_10380: ABC transporter substrate-binding protein [K07323]
- HH213_01060: MCE family protein [K02067]
- HH213_09375: MCE family protein [K02067]
- mlaD (HH213_10390): outer membrane lipid asymmetry maintenance protein MlaD [K02067]
- HH213_01055: ABC transporter permease [K02066]
- HH213_09365: ABC transporter permease [K02066]
- mlaE (HH213_10395): lipid asymmetry maintenance ABC transporter permease subunit MlaE [K02066]
- HH213_10375: STAS domain-containing protein [K07122]
- HH213_09370: ATP-binding cassette domain-containing protein [K02065]
- HH213_10400: ABC transporter ATP-binding protein [K02065]
- HH213_12065: BMP family ABC transporter substrate-binding protein [K07335]
- HH213_16660: BMP family ABC transporter substrate-binding protein [K07335]
- HH213_12085: ABC transporter permease [K23535]
- HH213_16650: ABC transporter permease [K23535]
- HH213_12090: ABC transporter permease [K23536]
- HH213_16645: ABC transporter permease [K23536]
- HH213_12080: ABC transporter ATP-binding protein [K23537]
- HH213_16655: ABC transporter ATP-binding protein [K23537]
- HH213_01615: carbohydrate ABC transporter substrate-binding protein [K17315]
- HH213_02720: carbohydrate ABC transporter substrate-binding protein [K17315]
- HH213_24170: carbohydrate ABC transporter substrate-binding protein [K17315]
- HH213_24175: sugar ABC transporter permease [K17316]
- HH213_24180: carbohydrate ABC transporter permease [K17317]
- HH213_26575: substrate-binding domain-containing protein [K10439]
- HH213_05080: arabinose ABC transporter substrate-binding protein [K10537]
- araH (HH213_05090): L-arabinose ABC transporter permease AraH [K10538]
- HH213_05085: L-arabinose ABC transporter ATP-binding protein AraG [K10539; EC 7.5.2.12]
- HH213_28885: ABC transporter substrate-binding protein [K23508]
- yjfF (HH213_28870): sugar ABC transporter permease YjfF [K23509]
- HH213_28875: ABC transporter permease [K23509]
- HH213_28880: sugar ABC transporter ATP-binding protein [K10820; EC 7.5.2.9]
- xylF (HH213_18215): D-xylose ABC transporter substrate-binding protein [K10543]
- xylF (HH213_29245): D-xylose ABC transporter substrate-binding protein [K10543]
- HH213_18225: sugar ABC transporter permease [K10544]
- HH213_29235: sugar ABC transporter permease [K10544]
- xylG (HH213_18220): D-xylose ABC transporter ATP-binding protein [K10545; EC 7.5.2.10]
- xylG (HH213_29240): D-xylose ABC transporter ATP-binding protein [K10545; EC 7.5.2.10]
- pstS (HH213_21860): phosphate ABC transporter substrate-binding protein PstS [K02040]
- HH213_27130: phosphate-binding protein [K02040]
- HH213_27140: hypothetical protein [K02040]
- pstC (HH213_21865): phosphate ABC transporter permease subunit PstC [K02037]
- pstA (HH213_21870): phosphate ABC transporter permease PstA [K02038]
- pstB (HH213_21875): phosphate ABC transporter ATP-binding protein PstB [K02036; EC 7.3.2.1]
- HH213_00050: phosphate/phosphite/phosphonate ABC transporter substrate-binding protein [K02044]
- HH213_21515: putative selenate ABC transporter substrate-binding protein [K02044]
- phnE (HH213_21500): phosphonate ABC transporter, permease protein PhnE [K02042]
- HH213_21505: ABC transporter permease [K02042]
- HH213_21510: ATP-binding cassette domain-containing protein [K02041; EC 7.3.2.2]
- HH213_09175: amino acid ABC transporter ATP-binding protein [K10004; EC 7.4.2.1]
- HH213_28255: transporter substrate-binding domain-containing protein [K02424]
- HH213_28250: amino acid ABC transporter permease [K10009]
- HH213_05000: branched-chain amino acid ABC transporter substrate-binding protein [K01999]
- HH213_05465: branched-chain amino acid ABC transporter substrate-binding protein [K01999]
- HH213_11295: ABC transporter substrate-binding protein [K01999]
- HH213_11580: ABC transporter substrate-binding protein [K01999]
- HH213_24385: ABC transporter substrate-binding protein [K01999]
- HH213_24870: branched-chain amino acid ABC transporter substrate-binding protein [K01999]
- HH213_26625: ABC transporter substrate-binding protein [K01999]
- HH213_04745: branched-chain amino acid ABC transporter permease [K01997]
- HH213_11300: branched-chain amino acid ABC transporter permease [K01997]
- HH213_11590: branched-chain amino acid ABC transporter permease [K01997]
- HH213_24390: branched-chain amino acid ABC transporter permease [K01997]
- HH213_26605: branched-chain amino acid ABC transporter permease [K01997]
- HH213_04740: ABC transporter ATP-binding protein [K01998]
- HH213_11305: branched-chain amino acid ABC transporter permease [K01998]
- HH213_11585: branched-chain amino acid ABC transporter permease [K01998]
- HH213_24395: ATP-binding cassette domain-containing protein [K01995]
- HH213_26610: branched-chain amino acid ABC transporter permease [K01998]
- HH213_04735: ABC transporter ATP-binding protein [K01995]
- HH213_11285: ABC transporter ATP-binding protein [K01995]
- HH213_11595: ABC transporter ATP-binding protein [K01995]
- HH213_26615: ABC transporter ATP-binding protein [K01995]
- HH213_04730: ABC transporter ATP-binding protein [K01996]
- HH213_11290: ABC transporter ATP-binding protein [K01996]
- HH213_11575: ABC transporter ATP-binding protein [K01996]
- HH213_24400: ABC transporter ATP-binding protein [K01996]
- HH213_26620: ABC transporter ATP-binding protein [K01996]
- HH213_28560: hypothetical protein [K02073]
- HH213_28555: ABC transporter permease [K02072]
- HH213_28550: ATP-binding cassette domain-containing protein [K02071]
- urtA (HH213_27470): urea ABC transporter substrate-binding protein [K11959]
- urtB (HH213_27465): urea ABC transporter permease subunit UrtB [K11960]
- urtC (HH213_27460): urea ABC transporter permease subunit UrtC [K11961]
- urtD (HH213_27455): urea ABC transporter ATP-binding protein UrtD [K11962]
- urtE (HH213_27450): urea ABC transporter ATP-binding subunit UrtE [K11963]
- HH213_09995: energy-coupling factor ABC transporter substrate-binding protein [K02009]
- cbiQ (HH213_09990): cobalt ECF transporter T component CbiQ [K02008]
- HH213_09985: ABC transporter ATP-binding protein [K02006]
- HH213_05960: ABC transporter permease [K09690]
- HH213_05965: ABC transporter ATP-binding protein [K09691; EC 7.5.2.14]
- HH213_15470: ABC transporter permease [K09696]
- HH213_15475: ATP-binding cassette domain-containing protein [K09697; EC 7.2.2.4]
- HH213_00425: lipoprotein-releasing ABC transporter permease subunit [K09808]
- HH213_24490: lipoprotein-releasing ABC transporter permease subunit [K09808]
- lolD (HH213_24495): lipoprotein-releasing ABC transporter ATP-binding protein LolD [K09810; EC 7.6.2.-]
- lptF (HH213_19705): LPS export ABC transporter permease LptF [K07091]
- lptG (HH213_19710): LPS export ABC transporter permease LptG [K11720]
- lptB (HH213_13610): LPS export ABC transporter ATP-binding protein [K06861; EC 7.5.2.5]
- HH213_16265: FtsX-like permease family protein [K09811]
- ftsE (HH213_16270): cell division ATP-binding protein FtsE [K09812]
- msbA (HH213_07345): lipid A export permease/ATP-binding protein MsbA [K11085; EC 7.5.2.6]
- HH213_05315: ATP-binding cassette domain-containing protein [K18889]
- HH213_05320: ATP-binding cassette domain-containing protein [K18890]
- HH213_09700: peptidase domain-containing ABC transporter [K11004]
- HH213_09200: ABC transporter ATP-binding protein/permease [K24821]
- HH213_05930: type I secretion system permease/ATPase [K12536]
